AGORA2 Serratia rubidaea NCTC10848: Glutamate metabolism
Organism: Serratia rubidaea NCTC10848
10 reactions and 10 genes.

1. glutamate racemase (GLUR), EC 5.1.1.3
   D-Glutamate <-> L-glutamate  (cytosol)
   Genes: DQN11_RS22875
   MetaNetX MNXR31606

2. L-Alanine Transaminase (ALATA_L), EC 2.6.1.2
   2-Oxoglutarate + L-alanine <-> L-glutamate + Pyruvate  (cytosol)
   Rhea 19456; KEGG R00258; MetaNetX MNXR95698

3. Glutamine Synthetase (GLNS), EC 6.3.1.2
   ATP + L-glutamate + Ammonium -> ADP + L-glutamine + proton + hydrogenphosphate  (cytosol)
   Genes: DQN11_RS23420
   Rhea 16172; KEGG R00253; MetaNetX MNXR100024

4. glutaminase (GLUN), EC 1.4.1.13, 1.4.7.1, 3.5.1.2, 3.5.1.38, 4.3.3.6, 6.3.4.2, 6.3.5.2, 6.3.5.4, 6.3.5.5
   L-glutamine + Water -> L-glutamate + Ammonium  (cytosol)
   Genes: DQN11_RS03855
   Rhea 15892; KEGG R00256; MetaNetX MNXR100030

5. glutamate dehydrogenase (NAD) (GLUDxi), EC 1.4.1.4
   L-glutamate + Water + Nicotinamide adenine dinucleotide -> 2-Oxoglutarate + proton + Nicotinamide adenine dinucleotide - reduced + Ammonium  (cytosol)
   Genes: DQN11_RS18065
   MetaNetX MNXR82979

6. 4-aminobutyrate transaminase (ABTA), EC 2.6.1.19
   4-Aminobutanoate + 2-Oxoglutarate -> L-glutamate + Succinic semialdehyde  (cytosol)
   Genes: DQN11_RS02400 or DQN11_RS11630

7. glutamate dehydrogenase (NADP) (GLUDy), EC 1.4.1.4
   L-glutamate + Water + Nicotinamide adenine dinucleotide phosphate <-> 2-Oxoglutarate + proton + Nicotinamide adenine dinucleotide phosphate - reduced + Ammonium  (cytosol)
   Genes: DQN11_RS18065 or DQN11_RS22655
   MetaNetX MNXR82980

8. L-Glutamate:NADP+ oxidoreductase (transaminating) (GLUOX), EC 1.4.1.13
   2 L-glutamate + Nicotinamide adenine dinucleotide phosphate <-> 2-Oxoglutarate + L-glutamine + proton + Nicotinamide adenine dinucleotide phosphate - reduced  (cytosol)
   Genes: DQN11_RS02165 and DQN11_RS02170
   MetaNetX MNXR31609

9. 1-pyrroline-5-carboxylate dehydrogenase (P5CD), EC 1.5.1.12
   1-Pyrroline-5-carboxylate + 2 Water + Nicotinamide adenine dinucleotide -> L-glutamate + proton + Nicotinamide adenine dinucleotide - reduced  (cytosol)
   Genes: DQN11_RS09465
   MetaNetX MNXR69619

10. 1-pyrroline-5-carboxylate dehydrogenase (PUTA3), EC 1.5.1.12
   L-Glutamate 5-semialdehyde + Water + Nicotinamide adenine dinucleotide -> L-glutamate + 2 proton + Nicotinamide adenine dinucleotide - reduced  (cytosol)
   Genes: DQN11_RS09465
   MetaNetX MNXR32297